Thymidylate biosynthesis in Duodenibacillus massiliensis

Genome GCF_928721995.1 (Betaproteobacteria); 5 of 7 orthologous groups present.

- NrdD, Anaerobic ribonucleoside-triphosphate reductase (COG1328; EC 1.1.98.6): NXF97_RS02620 (WP_022373128.1, 719 aa), NXF97_RS02930 (WP_274956419.1, 674 aa)
- Dcd, dCTP deaminase (COG0717; EC 3.5.4.13): NXF97_RS08600 (WP_074009150.1, 187 aa)
- Dut, dUTP pyrophosphatase (dUTPase) (COG0756; EC 3.6.1.23): NXF97_RS00480 (WP_022374082.1, 148 aa)
- ThyA, Thymidylate synthase (COG0207; EC 2.1.1.45): NXF97_RS09240 (WP_022373382.1, 268 aa)
- Tmk, Thymidylate kinase (COG0125; EC 2.7.4.9): NXF97_RS09885 (WP_274955857.1, 211 aa)
Not found in this genome: Dut2 (COG4508), ThyX (COG1351)
